7-cyano-7-deazaguanine biosynthesis in Reinekea blandensis MED297

Class: Purine metabolism. Proteins placed by automatic annotation (unreviewed entries).

Member: 6-carboxytetrahydropterin synthase (EC 4.1.2.50). Genes: MED297_00485 (A4BIB2)
  7,8-dihydroneopterin 3'-triphosphate + H2O = 6-carboxy-5,6,7,8-tetrahydropterin + triphosphate + acetaldehyde + 2 H(+) [RHEA:27966]
Member: 7-carboxy-7-deazaguanine synthase (EC 4.3.99.3). Genes: queE (MED297_17592, A4BJS1)
  6-carboxy-5,6,7,8-tetrahydropterin + H(+) = 7-carboxy-7-carbaguanine + NH4(+) [RHEA:27974]
Member: 7-cyano-7-deazaguanine synthase (EC 6.3.4.20). Genes: queC (MED297_13862, A4BHW9)
  7-carboxy-7-carbaguanine + NH4(+) + 2 ATP = 7-cyano-7-carbaguanine + 2 AMP + 2 diphosphate + 2 H(+) [RHEA:27982]
